Methylglyoxal degradation in Pseudomonas thivervalensis

Class: Secondary metabolite metabolism. Proteins placed by automatic annotation (unreviewed entries).

Sub-pathway: (R)-lactate from methylglyoxal
Step 1 of 2: lactoylglutathione lyase (EC 4.4.1.5). Genes: gloA (CEQ51_01880, A0A2Z4ZLU5)
  (R)-S-lactoylglutathione = methylglyoxal + glutathione [RHEA:19069]
Step 2 of 2: hydroxyacylglutathione hydrolase (EC 3.1.2.6). Genes: gloB (CEQ51_02630, A0A2Z4Z643)
  an S-(2-hydroxyacyl)glutathione + H2O = a 2-hydroxy carboxylate + glutathione + H(+) [RHEA:21864]
